Pathway: Pyrimidine metabolism - Minisyncoccus archaeiphilus
KEGG pathway marw00240
Organism: Minisyncoccus archaeiphilus (Prokaryotes > Bacteria > Bacteria incertae sedis > Minisyncoccus)
Genes are placed on KEGG's reference pathway by orthology. The organism may not use every step.
Only part of this genome's gene assignments is listed here.
Class: Metabolism > Nucleotide metabolism

Pyrimidine ribonucleotide biosynthesis, UMP => UDP/UTP,CDP/CTP (module M00052, partly present)
1. UMP <=> UDP. ATP + UMP <=> ADP + UDP (R00158, EC 2.7.4.22). Catalysed by uridylate kinase: pyrH (MNSC_07170).
2. UDP <=> UTP. Reaction R00156.
3. UTP => CTP. ATP + UTP + Ammonia <=> ADP + Orthophosphate + CTP (R00571, EC 6.3.4.2). Catalysed by CTP synthase: MNSC_05840. Alternatively: ATP + UTP + L-Glutamine + H2O <=> ADP + Orthophosphate + CTP + L-Glutamate (R00573, EC 6.3.4.2). Catalysed by CTP synthase: MNSC_05840.
4. CTP <=> CDP. Reaction R00570.

Further reactions
- dTMP => dTDP. ATP + dTMP <=> ADP + dTDP (R02094, EC 2.7.4.9). Catalysed by dTMP kinase: tmk_1 (MNSC_05320), tmk_2 (MNSC_06470).
- dUMP => dUDP. ATP + dUMP <=> ADP + dUDP (R02098, EC 2.7.4.9). Catalysed by dTMP kinase: tmk_1, tmk_2.
- UTP => dUTP. UTP + Formate <=> dUTP + CO2 + H2O (R11635, EC 1.1.98.6). Catalysed by ribonucleoside-triphosphate reductase (formate): MNSC_00730.
- dCTP => dUTP. dCTP + H2O <=> dUTP + Ammonia (R02325, EC 3.5.4.13). Catalysed by dCTP deaminase: dcd (MNSC_06500).
- CTP => dCTP. CTP + Formate <=> dCTP + CO2 + H2O (R11636, EC 1.1.98.6). Catalysed by ribonucleoside-triphosphate reductase (formate): MNSC_00730.
